One subsystem of EMBL GEMs Candidatus Kinetoplastibacterium blastocrithidii ex Strigomonas culicis, a genome-scale metabolic model of Candidatus Kinetoplastibacterium blastocrithidii ex Strigomonas culicis: 10 reactions and 1 gene.
The model file names no subsystems; reactions are grouped by the subsystem or pathway that their identifiers have in BiGG, VMH, KEGG or MetaCyc, so a group may be only a fragment of its pathway.

1. 3 Hydroxyacyl ACPCoA Transacylase
   (R)-3-Hydroxydecanoyl-[acyl-carrier protein] + CoA ⇌ Acyl carrier protein + (R)-Hydroxydecanoyl-CoA  (cytosol)

2. 3 Hydroxyacyl ACPCoA Transacylase
   (R)-3-Hydroxydodecanoyl-[acyl-carrier protein] + CoA ⇌ Acyl carrier protein + (R)-3-Hydroxydodecanoyl-CoA  (cytosol)

3. 3 Hydroxyacyl ACPCoA Transacylase
   (R)-3-Hydroxytetradecanoyl-[acyl-carrier protein] + CoA ⇌ Acyl carrier protein + (R)-3-hydroxytetradecanoyl-coa  (cytosol)

4. 3 Hydroxyacyl ACPCoA Transacylase
   (R)-3-Hydroxyhexanoyl-[acyl-carrier protein] + CoA ⇌ Acyl carrier protein + (R)-Hydroxyhexanoyl-CoA  (cytosol)

5. 3 Hydroxyacyl ACPCoA Transacylase
   (R)-3-Hydroxyoctanoyl-[acyl-carrier protein] + CoA ⇌ Acyl carrier protein + (R)-Hydroxyoctanoyl-CoA  (cytosol)

6. 3R  3 Hydroxyacyl CoANADP oxidoreductase, EC 1.1.1.36
   3-Oxooctanoyl-CoA + H+ + NADPH ⇌ NADP+ + (R)-Hydroxyoctanoyl-CoA  (cytosol)
   Genes: WP_015238136.1

7. 3R  3 Hydroxyacyl CoANADP oxidoreductase, EC 1.1.1.36
   3-Oxohexanoyl-CoA + H+ + NADPH ⇌ NADP+ + (R)-Hydroxyhexanoyl-CoA  (cytosol)
   Genes: WP_015238136.1

8. 3R  3 Hydroxyacyl CoANADP oxidoreductase, EC 1.1.1.36
   3-Oxotetradecanoyl-CoA + H+ + NADPH ⇌ NADP+ + (R)-3-hydroxytetradecanoyl-coa  (cytosol)
   Genes: WP_015238136.1

9. R  Hydroxyacyl CoANADP oxidoreductase
   3-Oxododecanoyl-CoA + H+ + NADPH ⇌ NADP+ + (R)-3-Hydroxydodecanoyl-CoA  (cytosol)
   Genes: WP_015238136.1

10. 3R  3 Hydroxyacyl CoANADP oxidoreductase, EC 1.1.1.36
   3-Oxodecanoyl-CoA + H+ + NADPH ⇌ NADP+ + (R)-Hydroxydecanoyl-CoA  (cytosol)
   Genes: WP_015238136.1

Subsystem: PHAs Metabolism